# Predicted complex ACP3-ALOX12B-ARG1-ASAH1 and others
Organism: Homo sapiens
Complex Portal accession: CPX-12680

Components:
PPL (Periplakin, UniProt O60437)
CTSV (Cathepsin L2, UniProt O60911)
GGCT (Gamma-glutamylcyclotransferase, UniProt O75223)
ALOX12B (Arachidonate 12-lipoxygenase, 12R-type, UniProt O75342)
CSTA (Cystatin-A, UniProt P01040)
ARG1 (Arginase-1, UniProt P05089)
S100A8 (Protein S100-A8, UniProt P05109)
S100A9 (Protein S100-A9, UniProt P06702)
JUP (Junction plakoglobin, UniProt P14923)
ACP3 (Prostatic acid phosphatase, UniProt P15309)
DSP (Desmoplakin, UniProt P15924)
GM2A (Ganglioside GM2 activator, UniProt P17900)
TYMP (Thymidine phosphorylase, UniProt P19971)
FLG (Filaggrin, UniProt P20930)
TGM1 (Protein-glutamine gamma-glutamyltransferase K, UniProt P22735)
AZGP1 (Zinc-alpha-2-glycoprotein, UniProt P25311)
CALML3 (Calmodulin-like protein 3, UniProt P27482)
SERPINB3 (Serpin B3, UniProt P29508)
S100A7 (Protein S100-A7, UniProt P31151)
CASP14 (Caspase-14, UniProt P31944)
S100A11 (Protein S100-A11, UniProt P31949)
SERPINB5 (Serpin B5, UniProt P36952)
HAL (Histidine ammonia-lyase, UniProt P42357)
KLK7 (Kallikrein-7, UniProt P49862)
LCN2 (Neutrophil gelatinase-associated lipocalin, UniProt P80188)
DSG1 (Desmoglein-1, UniProt Q02413)
TGM3 (Protein-glutamine gamma-glutamyltransferase E, UniProt Q08188)
DSC1 (Desmocollin-1, UniProt Q08554)
ASAH1 (Acid ceramidase, UniProt Q13510)
PKP1 (Plakophilin-1, UniProt Q13835)
KIR3DS1 (Killer cell immunoglobulin-like receptor 3DS1, UniProt Q14943)
CDSN (Corneodesmosin, UniProt Q15517)
ZIC1 (Zinc finger protein ZIC 1, UniProt Q15915)
ECM1 (Extracellular matrix protein 1, UniProt Q16610)
FLG2 (Filaggrin-2, UniProt Q5D862)
KPRP (Keratinocyte proline-rich protein, UniProt Q5T749)
SBSN (Suprabasin, UniProt Q6UWP8)
NCCRP1 (F-box only protein 50, UniProt Q6ZVX7)
S100A7A (Protein S100-A7A, UniProt Q86SG5)
HRNR (Hornerin, UniProt Q86YZ3)
SERPINA12 (Serpin A12, UniProt Q8IW75)
SDR9C7 (Short-chain dehydrogenase/reductase family 9C member 7, UniProt Q8NEX9)
POF1B (Protein POF1B, UniProt Q8WVV4)
EVPL (Envoplakin, UniProt Q92817)
S100A16 (Protein S100-A16, UniProt Q96FQ6)
SERPINB12 (Serpin B12, UniProt Q96P63)
GSDMA (Gasdermin-A, UniProt Q96QA5)
TREX2 (Three prime repair exonuclease 2, UniProt Q9BQ50)
S100A14 (Protein S100-A14, UniProt Q9HCY8)
CALML5 (Calmodulin-like protein 5, UniProt Q9NZT1)
CPA4 (Carboxypeptidase A4, UniProt Q9UI42)
PKP3 (Plakophilin-3, UniProt Q9Y446)
FCGBP (IgGFc-binding protein, UniProt Q9Y6R7)

hu.MAP: huMAP3_09125.1
Evidence: machine learning method evidence used in automatic assertion (ECO:0008004)